A KEGG organism pathway
Organism: Corynebacterium appendicis (Prokaryotes > Bacteria > Actinomycetota > Corynebacterium)
Derived from the reference map by orthology, which does not show that the pathway is active here.

[Reaction sequence 1]
1. UDP => dUDP. dUDP + Thioredoxin disulfide + H2O <=> Thioredoxin + UDP (R02018, EC 1.17.4.1). Catalysed by ribonucleoside-diphosphate reductase alpha chain: nrdE2 (CAPP_09325); ribonucleoside-diphosphate reductase beta chain: nrdF2 (CAPP_09320).
2. dUDP <=> dUTP. ATP + dUDP <=> ADP + dUTP (R02331, EC 2.7.4.6). Catalysed by nucleoside-diphosphate kinase: ndk (CAPP_08875).
3. dUTP => dUMP. dUTP + H2O <=> dUMP + Diphosphate (R02100, EC 3.6.1.23). Catalysed by dUTP diphosphatase: dut (CAPP_06890).
4. dUMP => dTMP. dUMP + 5,10-Methylenetetrahydrofolate <=> Dihydrofolate + dTMP (R02101, EC 2.1.1.45). Catalysed by thymidylate synthase: thyA (CAPP_03350). Alternatively: 5,10-Methylenetetrahydrofolate + dUMP + NADPH + H+ <=> Tetrahydrofolate + dTMP + NADP+ (R06613, EC 2.1.1.148). Catalysed by thymidylate synthase (FAD): thyX (CAPP_07175).
5. dTMP => dTDP. ATP + dTMP <=> ADP + dTDP (R02094, EC 2.7.4.9). Catalysed by dTMP kinase: tmk (CAPP_02520).
6. dTDP <=> dTTP. ATP + dTDP <=> ADP + dTTP (R02093, EC 2.7.4.6). Catalysed by nucleoside-diphosphate kinase: ndk.

[Reaction sequence 2]
1. ADP => dADP. dADP + Thioredoxin disulfide + H2O <=> Thioredoxin + ADP (R02017, EC 1.17.4.1). Catalysed by ribonucleoside-diphosphate reductase alpha chain: nrdE2; ribonucleoside-diphosphate reductase beta chain: nrdF2.
2. dADP => dATP. ATP + dADP <=> ADP + dATP (R01137, EC 2.7.4.6). Catalysed by nucleoside-diphosphate kinase: ndk.
3. New starting compound: GDP => dGDP. dGDP + Thioredoxin disulfide + H2O <=> GDP + Thioredoxin (R02019, EC 1.17.4.1). Catalysed by ribonucleoside-diphosphate reductase alpha chain: nrdE2; ribonucleoside-diphosphate reductase beta chain: nrdF2.
4. dGDP => dGTP. ATP + dGDP <=> ADP + dGTP (R01857, EC 2.7.4.6). Catalysed by nucleoside-diphosphate kinase: ndk.
5. New starting compound: CDP => dCDP. dCDP + Thioredoxin disulfide + H2O <=> Thioredoxin + CDP (R02024, EC 1.17.4.1). Catalysed by ribonucleoside-diphosphate reductase alpha chain: nrdE2; ribonucleoside-diphosphate reductase beta chain: nrdF2.
6. dCDP <=> dCTP. ATP + dCDP <=> ADP + dCTP (R02326, EC 2.7.4.6). Catalysed by nucleoside-diphosphate kinase: ndk.
7. New starting compound: UDP => dUDP. Reaction R02018 (nrdE2, nrdF2), as in step 1 of reaction sequence 1.
8. dUDP <=> dUTP. Reaction R02331 (ndk), as in step 2 of reaction sequence 1.

[Reaction sequence 3]
1. L-Glutamine => Carbamoyl phosphate. 2 ATP + L-Glutamine + HCO3- + H2O <=> 2 ADP + Orthophosphate + L-Glutamate + Carbamoyl phosphate (R00575, EC 6.3.5.5). Catalysed by carbamoyl-phosphate synthase large subunit: carB2 (CAPP_06450); carbamoyl-phosphate synthase small subunit: carA1 (CAPP_06455).
2. Carbamoyl phosphate => N-Carbamoyl-L-aspartate. Carbamoyl phosphate + L-Aspartate <=> Orthophosphate + N-Carbamoyl-L-aspartate (R01397, EC 2.1.3.2). Catalysed by aspartate carbamoyltransferase catalytic subunit: pyrB (CAPP_06465).
3. N-Carbamoyl-L-aspartate <=> (S)-Dihydroorotate. (S)-Dihydroorotate + H2O <=> N-Carbamoyl-L-aspartate (R01993, EC 3.5.2.3). Catalysed by dihydroorotase: pyrC (CAPP_06460).
4. (S)-Dihydroorotate <=> Orotate. (S)-Dihydroorotate + Quinone <=> Orotate + Hydroquinone (R01868, EC 1.3.5.2). Catalysed by dihydroorotate dehydrogenase: pyrD (CAPP_06085).
5. Orotate + 5-Phospho-alpha-D-ribose 1-diphosphate <=> Orotidine 5'-phosphate. Orotidine 5'-phosphate + Diphosphate <=> Orotate + 5-Phospho-alpha-D-ribose 1-diphosphate (R01870, EC 2.4.2.10). Catalysed by orotate phosphoribosyltransferase: pyrE (CAPP_10180).
6. Orotidine 5'-phosphate => UMP. Orotidine 5'-phosphate <=> UMP + CO2 (R00965, EC 4.1.1.23). Catalysed by orotidine-5'-phosphate decarboxylase: CAPP_06445.

[Reaction sequence 4 (genes listed for only part of it)]
1. UMP <=> UDP. ATP + UMP <=> ADP + UDP (R00158, EC 2.7.4.22). Catalysed by uridylate kinase: pyrH (CAPP_07425).
2. UDP <=> UTP. ATP + UDP <=> ADP + UTP (R00156, EC 2.7.4.6). Catalysed by nucleoside-diphosphate kinase: ndk.
3. UTP => CTP. Reaction R00571 or R00573. No gene is listed for this step.
4. CTP <=> CDP. ATP + CDP <=> ADP + CTP (R00570, EC 2.7.4.6). Catalysed by nucleoside-diphosphate kinase: ndk.

[Further reactions]
Uracil => UMP. UMP + Diphosphate <=> Uracil + 5-Phospho-alpha-D-ribose 1-diphosphate (R00966, EC 2.4.2.9). Catalysed by uracil phosphoribosyltransferase: upp (CAPP_02140); pyrimidine operon attenuation protein / uracil phosphoribosyltransferase: pyrR (CAPP_06470).
UMP => Uridine. UMP + H2O <=> Uridine + Orthophosphate (R00963, EC 3.1.3.5). Catalysed by 5'-nucleotidase: yhcR (CAPP_04350); 5'-nucleotidase: nagD (CAPP_01615).
dUMP => dUDP. ATP + dUMP <=> ADP + dUDP (R02098, EC 2.7.4.9). Catalysed by dTMP kinase: tmk.
dUMP => Deoxyuridine. dUMP + H2O <=> Deoxyuridine + Orthophosphate (R02102, EC 3.1.3.5). Catalysed by 5'-nucleotidase: yhcR; 5'-nucleotidase: nagD.
dTMP => Thymidine. dTMP + H2O <=> Thymidine + Orthophosphate (R01569, EC 3.1.3.5). Catalysed by 5'-nucleotidase: yhcR; 5'-nucleotidase: nagD.
dTTP => dTMP. dTTP + H2O <=> dTMP + Diphosphate (R11323, EC 3.6.1.-). Catalysed by nucleoside triphosphate pyrophosphatase: yceF (CAPP_02255).
UTP => UMP. UTP + H2O <=> UMP + Diphosphate (R00662, EC 3.6.1.-). Catalysed by nucleoside triphosphate pyrophosphatase: yceF.
CTP => CMP. CTP + H2O <=> CMP + Diphosphate (R00515, EC 3.6.1.-). Catalysed by nucleoside triphosphate pyrophosphatase: yceF.
CMP => Cytidine. CMP + H2O <=> Cytidine + Orthophosphate (R00511, EC 3.1.3.5). Catalysed by 5'-nucleotidase: yhcR; 5'-nucleotidase: nagD.
CMP <=> CDP. ATP + CMP <=> ADP + CDP (R00512, EC 2.7.4.25). Catalysed by CMP/dCMP kinase: cmk (CAPP_05785).
dCMP => Deoxycytidine. dCMP + H2O <=> Deoxycytidine + Orthophosphate (R01664, EC 3.1.3.5). Catalysed by 5'-nucleotidase: yhcR; 5'-nucleotidase: nagD.
dCMP <=> dCDP. ATP + dCMP <=> ADP + dCDP (R01665, EC 2.7.4.25). Catalysed by CMP/dCMP kinase: cmk.
2'-Deoxy-5-hydroxymethylcytidine-5'-diphosphate => 2'-Deoxy-5-hydroxymethylcytidine-5'-triphosphate. 2'-Deoxy-5-hydroxymethylcytidine-5'-diphosphate + ATP <=> 2'-Deoxy-5-hydroxymethylcytidine-5'-triphosphate + ADP (R00139, EC 2.7.4.6). Catalysed by nucleoside-diphosphate kinase: ndk.
dCTP => dUTP. dCTP + H2O <=> dUTP + Ammonia (R02325, EC 3.5.4.13). Catalysed by dCTP deaminase: dcd (CAPP_10410).

This pathway is Pyrimidine metabolism - Corynebacterium appendicis.
KEGG pathway capp00240
Class: Metabolism > Nucleotide metabolism

[Modules complete in this genome]
Deoxyribonucleotide biosynthesis, ADP/GDP/CDP/UDP => dATP/dGTP/dCTP/dUTP (M00053)
Pyrimidine deoxyribonucleotide biosynthesis, UDP => dTTP (M00938)
